Organism: Gluconacetobacter tumulicola. Proteins placed by automatic annotation (unreviewed entries).

Other members. Genes: HLH29_05880 (A0A7W4P692), mdoH (HLH29_05885, A0A7W4P965)

Pathway: osmoregulated periplasmic glucan (OPG) biosynthesis (glycan metabolism) in Gluconacetobacter tumulicola.
